EMBL GEMs Pseudomonas saudimassiliensis: genome-scale metabolic model of Pseudomonas saudimassiliensis
Built automatically with CarveMe from the RefSeq genome (Machado et al. 2018, PMID 30192979).

The model has 1703 reactions, 1244 metabolites and 821 genes. Metabolites by compartment: cytosol 826, periplasm 236, extracellular space 182.
The model file names no subsystems; reactions are grouped by the subsystem or pathway that their identifiers have in BiGG, VMH, KEGG or MetaCyc, so a group may be only a fragment of its pathway.

Subsystems (reactions, genes):
- Exchange and demand reactions: 178, 0
- Transport, Outer Membrane Porin: 144, 8
- Transport, Inner Membrane: 130, 55
- Cofactor and Prosthetic Group Biosynthesis: 130, 127
- Glycerophospholipid metabolism: 126, 19
- Cell Envelope Biosynthesis: 118, 41
- Alternate Carbon Metabolism: 79, 58
- Nucleotide Salvage Pathway: 78, 48
- Membrane Lipid Metabolism: 50, 35
- Transport: 47, 47
- Inorganic Ion Transport and Metabolism: 39, 27
- Arginine and proline metabolism: 36, 30
- Lipopolysaccharide Biosynthesis / Recycling: 35, 23
- Transport, Outer Membrane: 27, 13
- Transport, extracellular: 26, 20
- Murein Recycling: 26, 17
- Purine and Pyrimidine Biosynthesis: 21, 22
- Tyrosine, Tryptophan, and Phenylalanine Metabolism: 20, 20
- Oxidative Phosphorylation: 20, 57
- Valine, leucine, and isoleucine metabolism: 18, 15
- Glycolysis / Gluconeogenesis: 18, 20
- Lysine metabolism: 16, 7
- Reactions with no subsystem: 16, 12
- Pentose phosphate pathway: 13, 10
- Citric Acid Cycle: 12, 16
- Cysteine Metabolism: 12, 17
- Methionine Metabolism: 12, 13
- Threonine and Lysine Metabolism: 12, 13
- Aromatic Compounds Degradation, Toluene Pathway: 11, 7
- Pyruvate metabolism: 11, 10
- Murein Biosynthesis: 11, 8
- PHAs Metabolism: 10, 2
- Histidine metabolism: 10, 11
- Glycine and Serine Metabolism: 8, 9
- Alanine and Aspartate Metabolism: 8, 9
- Folate Metabolism: 8, 11
- Aromatic Compounds Degradation, B Ketoadipate pathway: 7, 8
- Nitrogen metabolism: 7, 4
- Fatty Acid Metabolism: 7, 5
- Valine, leucine and isoleucine degradation: 6, 6
- Anaplerotic Reactions: 6, 7
- Lipids: 5, 3
- Vitamins and Cofactor Biosynthesis: 5, 3
- Sulfur metabolism: 5, 4
- Glutamate metabolism: 5, 8
- Methylglyoxal Metabolism: 4, 5
- Aromatic Compound degradation: 4, 1
- 4 hydroxyphenylacetate catabolism: 4, 2
- Amino Acid Metabolism: 4, 5
- Glyoxylate and dicarboxylate metabolism: 4, 7
- NAD Metabolism: 4, 2
- Glycolysis: 3, 1
- Tyrosine metabolism: 3, 1
- Fatty Acid Degradation: 3, 7
- TCA cycle: 3, 3
- Carbohydrates and related molecules: 3, 3
- Glycine, serine and threonine metabolism: 3, 5
- Energy Metabolism: 3, 1
- Folate biosynthesis: 3, 3
- Fatty acid activation: 3, 4
- Glyoxylate Metabolism: 3, 2
- Propanoate metabolism: 2, 3
- Glycerolipid metabolism: 2, 3
- Respiratory chain: 2, 0
- Other Amino Acid Metabolism: 2, 2
- Putative Transporters: 2, 2
- Purine metabolism: 2, 0
- Pyrimidine catabolism: 2, 1
- Riboflavin metabolism: 2, 3
- Galactose metabolism: 2, 0
- Glutathione metabolism: 2, 1
- Amino acids and related molecules: 2, 1
- Biomass and maintenance functions: 2, 3
- Gluconeogenesis: 2, 2
- Respiration: 2, 2
- Benzoate degradation: 1, 2
- Urea cycle and metabolism of amino groups: 1, 1
- Nucleotides and nucleic acids: 1, 0
- IMP Biosynthesis: 1, 2
- Redox Metabolism: 1, 2
- Alternate Carbon and Nitrogen source, Amines and Polyamines Metabolism: 1, 0
- ROS Detoxification: 1, 1
- Other function: 1, 1
- Pyrimidine metabolism: 1, 1
- Fructose and mannose metabolism: 1, 0
- Central Metabolism: 1, 2
- Membrane Metabolism: 1, 0
- Butanoate metabolism: 1, 0
- Terpenoid backbone biosynthesis: 1, 1
- Glycine, serine, alanine, and threonine metabolism: 1, 1
- Channel-type facilitator: 1, 5
- Nucleotide Metabolism: 1, 1
- Polyprenyl Metabolism: 1, 1
- Other: 1, 0
- Aromatic Acid Breakdown: 1, 1
- Calvin cycle/Pentose phosphate pathway: 1, 1
- Vitamin B6 metabolism: 1, 2
- Pyridoxine Metabolism: 1, 1
- Carbon fixation: 1, 0
- Nucleotides: 1, 2
- Cofactor Metabolism: 1, 0
- Oxidoreduction of electron transfer metabolites: 1, 1
- SUCC transport: 1, 1
- Lipopolysaccharide biosynthesis: 1, 1
- Cofactor and Prosthetic Group Metabolism: 1, 5
- Thiamine metabolism: 1, 1
- Transport, ABC system: 1, 5

Biomass reaction Biomass reaction: 0.000215957 10-Formyltetrahydrofolate + 0.497466 L-Alanine + 0.000215957 S-Adenosyl-L-methionine + 0.286451 L-Arginine + 0.233442 L-Asparagine + 0.233442 L-Aspartate + 52.4155 ATP + 0.00504062 Calcium + 0.00504062 Chloride + 0.000557809 Coenzyme A + 9.68419e-05 Co2+ + 0.129292 CTP + 0.000686609 Cu2+ + 0.0886878 L-Cysteine + 0.0253397 DATP + 0.0261638 DCTP + 0.0261638 DGTP + 0.0253397 DTTP + 0.000215957 Flavin adenine dinucleotide oxidized + 0.00650293 Fe2+ + 0.00756142 Fe3+ + 0.254849 L-Glutamine + 0.254849 L-Glutamate + 0.59329 Glycine + 0.208303 GTP + 47.0666 H2O + 0.0917461 L-Histidine + 0.281354 L-Isoleucine + 0.189029 Potassium + 0.436303 L-Leucine + 0.332324 L-Lysine + 0.148832 L-Methionine + 0.00840103 Magnesium + 0.000215957 5,10-Methylenetetrahydrofolate + 0.000669178 Mn2+ + 9.68419e-05 Menaquinol 8 + 0.00177318 Nicotinamide adenine dinucleotide + 0.000432883 Nicotinamide adenine dinucleotide phosphate + 0.179414 L-Phenylalanine + 0.214074 L-Proline + 0.000215957 Pyridoxal 5'-phosphate + 0.000215957 Riboflavin + 0.208977 L-Serine + 0.004201 Sulfate + 0.000215957 5,6,7,8-Tetrahydrofolate + 0.000215957 Thiamine diphosphate + 0.245675 L-Threonine + 0.0550478 L-Tryptophan + 0.133541 L-Tyrosine + 0.0968419 Undecaprenyl-diphospho-N-acetylmuramoyl-(N-acetylglucosamine)-L-ala-D-glu-meso-2,6-diaminopimeloyl-D-ala-D-ala + 0.139553 UTP + 0.409798 L-Valine + 0.000330231 Zinc => 52.2462 ADP + 52.2462 H+ + 52.242 Phosphate + 0.749462 Diphosphate